Organism: Phyllostachys edulis
Source: MapMan bin assignment (PLAZA 5.0)

Methyltransferase component Nop1/fibrillarin (3):
PH02Gene10917, PH02Gene16279, PH02Gene24377

Scaffold component Nop56 (4):
PH02Gene10429, PH02Gene10430, PH02Gene13363, PH02Gene13362

Scaffold component Nop58 (6):
PH02Gene05713, PH02Gene10439, PH02Gene10874, PH02Gene13354, PH02Gene17624, PH02Gene21798

Component Snu13 (3):
PH02Gene19140, PH02Gene33114, PH02Gene05009

Auxiliary assembly component NUFIP (2):
PH02Gene04489, PH02Gene03739

MapMan bin: Protein biosynthesis > ribosome biogenesis > rRNA biosynthesis > post-transcriptional rRNA modification > methylation > C/D small nucleolar ribonucleoprotein (snoRNP) rRNA methylation complex
Identifier: 17.1.1.2.1.5
Parent bin: Protein biosynthesis > ribosome biogenesis > rRNA biosynthesis > post-transcriptional rRNA modification > methylation
Child terms with annotated genes: Protein biosynthesis > ribosome biogenesis > rRNA biosynthesis > post-transcriptional rRNA modification > methylation > C/D small nucleolar ribonucleoprotein (snoRNP) rRNA methylation complex > methyltransferase component Nop1/fibrillarin (3); Protein biosynthesis > ribosome biogenesis > rRNA biosynthesis > post-transcriptional rRNA modification > methylation > C/D small nucleolar ribonucleoprotein (snoRNP) rRNA methylation complex > snoRNP scaffold component Nop56 (4); Protein biosynthesis > ribosome biogenesis > rRNA biosynthesis > post-transcriptional rRNA modification > methylation > C/D small nucleolar ribonucleoprotein (snoRNP) rRNA methylation complex > snoRNP scaffold component Nop58 (6); Protein biosynthesis > ribosome biogenesis > rRNA biosynthesis > post-transcriptional rRNA modification > methylation > C/D small nucleolar ribonucleoprotein (snoRNP) rRNA methylation complex > component Snu13 (3); Protein biosynthesis > ribosome biogenesis > rRNA biosynthesis > post-transcriptional rRNA modification > methylation > C/D small nucleolar ribonucleoprotein (snoRNP) rRNA methylation complex > auxiliary assembly component NUFIP (2)
